Organism: Oryza sativa ssp. indica
Source: MapMan bin assignment (PLAZA 5.0)

Genes assigned to this bin (2):
- OsR498G0204230000.01
- OsR498G0612065100.01

MapMan bin: DNA damage response > DNA damage sensing and signalling > DNA damage response regulator (SOG1)
Identifier: 14.1.2
Parent bin: DNA damage response > DNA damage sensing and signalling
